243061.5 (emmamglass/ProbioticsAndWomensHealth), a genome-scale metabolic model of Mycobacterium sherrisii: subsystems with one or two reactions
The model file names no subsystems; reactions are grouped by the subsystem or pathway that their identifiers have in BiGG, VMH, KEGG or MetaCyc, so a group may be only a fragment of its pathway.
The model names genes by KEGG entries, such as rpne:NCTC8284_03738. These are probably homologs, not this organism's own genes.

molybdenum cofactor biosynthesis
- Molybdopterin + ATP ⇌ 5'-O-{[({[(5aR,8R,9aR)-2-amino-4-oxo-6-sulfanyl-7-sulfido-3,5,5a,8,9a,10-hexahydro-4H-pyrano[3,2-g]pteridin-8-yl]methoxy}phosphinato)oxy]phosphinato}adenosine + PPi in the cytosol. ATP:molybdopterin adenylyltransferase (EC 2.7.7.75), encoded by rpne:NCTC8284_03738 or mtho:MOTHE_c21860 or tfr:BR63_07755.
- Molybdate + 5'-O-{[({[(5aR,8R,9aR)-2-amino-4-oxo-6-sulfanyl-7-sulfido-3,5,5a,8,9a,10-hexahydro-4H-pyrano[3,2-g]pteridin-8-yl]methoxy}phosphinato)oxy]phosphinato}adenosine + H+ ⇌ Mo-molybdopterin + H2O + AMP in the cytosol. Adenylyl-Molybdopterin:Molybdate Molybdate Transferase (Amp-Forming) (EC 2.10.1.1), encoded by aai:AARI_04680 or rul:UC8_57360 or iva:Isova_2221 or lxl:KDY119_02433 or mfj:MFLOJ_28300 or mshg:MSG_04055 or stha:NCTC11429_03977.

unsaturated, even numbered fatty acid beta-oxidation
- 3-Hydroxybutanoyl-CoA ⇌ H2O + Crotonyl-CoA in the cytosol. Atech2 (EC 4.2.1.119, 4.2.1.17, 4.2.1.55), encoded by myo:OEM_26330 or mfj:MFLOJ_26000 or mye:AB431_01850 or mav:MAV_4951 or mav:MAV_1028 or mfj:MFLOJ_11180 or mshg:MSG_04737 or mfj:MFLOJ_47140 or mid:MIP_01012 or mchi:AN480_04935 or mfj:MFLOJ_26370 or mkn:MKAN_13990 or mfj:MFLOJ_41480 or mmv:MYCMA_0431 or mfj:MFLOJ_17980 or hyz:AXW84_08560 or mfj:MFLOJ_25980 or mfj:MFLOJ_45810 or mfj:MFLOJ_55030 or cdn:BN940_16511 or mshg:MSG_03954 or mfj:MFLOJ_30940 or mpa:MAP_0683 or mkn:MKAN_18175 or mfj:MFLOJ_40860 or mfj:MFLOJ_07420 or mfj:MFLOJ_05350 or dex:HWD60_13890 or sphr:BSY17_3474 or mpa:MAP_1486c or mhas:MHAS_00736 or mcht:MCHIJ_42380 or mfj:MFLOJ_50720 or mshg:MSG_03862 or mfj:MFLOJ_14000 or mshg:MSG_01732 or mfj:MFLOJ_51890.

pyruvate fermentation to acetate and lactate I
- NAD + CoA + Pyruvate ⇌ Acetyl-CoA + NADH + CO2 in the cytosol. Pyruvate Dehydrogenase (EC 1.2.1.-, 1.2.1.M10, 1.2.4.1), encoded by fln:FLA_0615 or nax:HC341_00455 or gsb:GSUB_12350 or put:PT7_2789 or nsr:NS506_03143 or nag:AArcMg_1569 or mfj:MFLOJ_27910 or gfe:Gferi_06340 or mshg:MSG_03166 or mcht:MCHIJ_48830 or aym:YM304_08490 or cox:E0W60_31765 or myo:OEM_07340 or abf:AMK58_18310 or swi:Swit_0839 or nen:NCHU2750_48310.

superpathway of cytosolic glycolysis (plants), pyruvate dehydrogenase and TCA cycle
- NAD + CoA + 2-Oxoglutarate ⇌ NADH + CO2 + Succinyl-CoA in the cytosol. 2-Oxoglutarate dehydrogenase complex (EC 1.2.1.M9, 1.2.4.2, 1.8.1.4), encoded by fln:FLA_0615 or nax:HC341_00455 or bsd:BLASA_3982 or gsb:GSUB_12350 or put:PT7_2789 or nsr:NS506_03143 or mfj:MFLOJ_27910 or mia:OCU_22430 or mav:MAV_2273 or gfe:Gferi_06340 or cox:E0W60_31765.

Sphingolipid metabolism
- Sulfatide + H2O ⇌ Sulfate + Cerebroside + H+ in the cytosol. Sulfatide sulfohydrolase (EC 3.1.6.1, 3.1.6.8), encoded by plw:D5F53_27840 or spib:G8759_32940 or alr:DS731_01495 or vir:X953_15095 or bcv:Bcav_0569 or ipa:Isop_0429.
- Ceramide + H2O ⇌ Sphingoid + Fatty acid in the cytosol. N-Acylsphingosine amidohydrolase (EC 3.5.1.23), encoded by nfr:ERS450000_03561.

Butirosin and neomycin biosynthesis
- NAD + FMNH2 ⇌ NADH + FMN + H+ in the cytosol. FMNH2:NAD+ oxidoreductase (EC 1.5.1.-, 1.5.1.29, 1.5.1.39), encoded by erz:ER308_20105 or lde:LDBND_1905 or bcen:DM39_4923.
- NADPH + FMN + H+ ⇌ NADP + FMNH2 in the cytosol. FMN reductase (EC 1.5.1.-, 1.5.1.29, 1.5.1.38), encoded by erz:ER308_20105.

methanol oxidation to carbon dioxide
- (1S,2R,3R,4S,5S,6R)-2,3,4,5,6-pentahydroxycyclohexyl 2-{[N-acetyl-S-(hydroxymethyl)-L-cysteinyl]amino}-2-deoxy-alpha-D-glucopyranoside + NAD ⇌ S-Formylmycothiol + NADH + H+ in the cytosol. S-(Hydroxymethyl)Mycothiol:Nad+ Oxidoreductase (EC 1.1.1.306), encoded by mye:AB431_19325 or bfa:Bfae_21860 or mfj:MFLOJ_00330.

Phenylpropanoid biosynthesis
- 5-Hydroxyferuloyl-CoA + S-Adenosyl-L-methionine ⇌ Sinapoyl-CoA + S-Adenosyl-homocysteine + H+ in the cytosol. S-Adenosyl-L-Methionine:Caffeoyl-Coa 3-O-Methyltransferase (EC 2.1.1.104), encoded by pste:PSTEL_10895 or rrs:RoseRS_2965 or opr:Ocepr_0065.
- beta-D-Glucosyl-2-coumarinate + H2O ⇌ 2-Coumarinate + beta-D-Glucose in the cytosol. Beta-D-Glucosyl-2-Coumarinate Glucohydrolase (EC 3.2.1.21), encoded by psei:GCE65_08370 or mfj:MFLOJ_31410 or noa:BKM31_32915 or now:GBF35_11770 or lxy:O159_27230 or mfol:DXT68_14260.

N-Glycan biosynthesis
- GDP-mannose + Dolichyl phosphate + H+ ⇌ Dolichyl phosphate D-mannose + GDP in the cytosol. GDPmannose:dolichyl-phosphate O-beta-D-mannosyltransferase (EC 2.4.1.83), encoded by mba:Mbar_A1132 or moy:CVS54_00659 or oai:OLEAN_C32750 or noa:BKM31_23635 or mfj:MFLOJ_02860.

Novobiocin biosynthesis
- 2-Pyrroline-2-carboxyl-[pcp] ⇌ Pyrrole-2-carboxyl-[pcp] + 2 H+ in the cytosol. rxn07152, encoded by ag:AAG29787.

nylon-6 oligomer degradation
- N-(6-Aminohexanoyl)-6-aminohexanoate + H2O ⇌ 2 Epsilcapramine in the cytosol. N-(6-Aminohexanoyl)-6-aminohexanoate amidohydrolase (EC 3.5.1.46), encoded by ag:BAA05087.

Aminoacyl-tRNA biosynthesis
- Glu-tRNA(Gln) + H2O + ATP + L-Glutamine ⇌ Gln-tRNA(Gln) + ADP + Phosphate + L-Glutamate + H+ in the cytosol. Glu-Trna(Gln):L-Glutamine Amido-Ligase(Adp-Forming) (EC 6.3.5.7), encoded by slau:SLA_5387 or mit:OCO_36750 or era:ERE_19120 or rsp:RSP_3369 or fil:BN1229_v1_1654 or mfj:MFLOJ_17420 or mfj:MFLOJ_17430.
- Asn-tRNA(Asn) + ADP + Phosphate + L-Glutamate + 2 H+ ⇌ Asp-tRNA(Asn) + H2O + ATP + L-Glutamine in the cytosol. Asp-tRNA(Asn):L-glutamine amido-ligase (ADP-forming) (EC 6.3.5.6), encoded by slau:SLA_5387 or mit:OCO_36750 or era:ERE_19120 or rsp:RSP_3369 or fil:BN1229_v1_1654 or mfj:MFLOJ_17420 or mfj:MFLOJ_17430.

Tropane, piperidine and pyridine alkaloid biosynthesis
- (E)-Cinnamoyl-CoA + PLCT ⇌ (R)-Phenyllactyl-CoA + H+ + (E)-Cinnamate in the cytosol. (E)-cinnamoyl-CoA:(R)-phenyllactate CoA-transferase (EC 2.8.3.17), encoded by pcol:F1325_16665 or cld:CLSPO_c34120 or cbo:CBO3292.

cyanate degradation
- H+ + H2CO3 ⇌ H2O + CO2 in the cytosol. Carbonic acid hydro-lyase (EC 4.2.1.1), encoded by alg:AQULUS_11450 or mfj:MFLOJ_22200 or mfj:MFLOJ_40390 or abas:ACPOL_6619 or mfj:MFLOJ_53310.

beta-alanine biosynthesis II
- ATP + CoA + Propionate → PPi + AMP + H+ + Propionyl-CoA in the cytosol. Propionate--Coa Ligase (EC 6.2.1.1, 6.2.1.17), encoded by mtai:Mtai_v1c16740 or mrb:Mrub_1301 or lok:Loa_02491 or mfj:MFLOJ_39650.

flaviolin dimer and mompain biosynthesis
- 2 Flaviolin + NADPH + O2 + H+ → 3,8'-Biflaviolin + 2 H2O + NADP in the cytosol. flaviolin,NADPH:oxygen oxidoreductase (EC 1.14.21.7), encoded by srw:TUE45_06139.
- 2 Flaviolin + NADPH + O2 + H+ → 3,3'-Biflaviolin + 2 H2O + NADP in the cytosol. flaviolin,NADPH:oxygen oxidoreductase (EC 1.14.21.7), encoded by srw:TUE45_06139.

acetyl-CoA fermentation to butanoate II
- 3-Hydroxybutanoyl-CoA + NADP ⇌ NADPH + H+ + Acetoacetyl-CoA in the cytosol. (S)-3-Hydroxybutanoyl-CoA:NADP+ oxidoreductase (EC 1.1.1.157, 1.1.1.36), encoded by mfj:MFLOJ_27850 or mfj:MFLOJ_21510.

superpathway of seleno-compound metabolism
- Selenide + O-Acetyl-L-serine ⇌ Selenocysteine + Acetate in the cytosol. O3-Acetyl-L-serine acetate-lyase (adding hydrogen sulfide) (EC 2.5.1.47), encoded by mfj:MFLOJ_53870 or pfla:Pflav_073950 or mfj:MFLOJ_39470.

4-hydroxyphenylacetate degradation
- 4-Hydroxy-2-ketopimelate ⇌ Pyruvate + 4-Oxobutanoate in the cytosol. 4-Hydroxy-2-Oxo-Heptandioate Succinate Semialdehyde-Lyase (Pyruvate-Forming) (EC 4.1.2.-, 4.1.2.52), encoded by mfj:MFLOJ_31760.

Biosynthesis of siderophore group nonribosomal peptides
- Isochorismate → SALC + Pyruvate in the cytosol. Isochorismate Pyruvate-Lyase (Salicylate-Forming) (EC 4.2.99.21), encoded by amr:AM1_2333 or mfj:MFLOJ_53200.

Bisphenol degradation
- Resacetophenone + O2 → 4-Hydroxybenzoate + Formate + 2 H+ in the cytosol. 2,4'-dihydroxyacetophenone oxidoreductase (C-C-bond-cleaving) (EC 1.13.11.41), encoded by mym:A176_006465.
- 4'-Hydroxyacetophenone + NADPH + O2 → H2O + NADP + 4-Hydroxyphenylacetate in the cytosol. 4-Hydroxyacetophenone Monooxygenase (EC 1.14.13.84), encoded by mfj:MFLOJ_05450 or mfj:MFLOJ_54900.

bile acid 7alpha-dehydroxylation
- 7alpha,12alpha-Dihydroxy-3-oxochol-4-enoate → 12alpha-Hydroxy-3-oxochola-4,6-dienoate + H2O in the cytosol. 7alpha,12alpha-dihydroxy-3-oxochol-4-enoate hydro-lyase (EC 4.2.1.106), encoded by ag:AAC45413.

Lipoic acid metabolism
- Apoprotein + Octanoyl-ACP ⇌ Protein N6-(octanoyl)lysine + H+ + ACP in the cytosol. octanoyl-[acp]:protein N6-octanoyltransferase (EC 2.3.1.181), encoded by mfj:MFLOJ_00990.

citrate lyase activation
- ATP + Dephospho-CoA ⇌ 2'-(5''-triphosphoribosyl)-3'-dephospho-CoA + Adenine in the cytosol. Atp:3'-Dephospho-Coa 5-Triphosphoribosyltransferase (EC 2.4.2.52, 2.7.8.25), encoded by auh:AWM75_07060.

Ethylbenzene degradation
- Benzoyl acetyl-CoA + CoA ⇌ Acetyl-CoA + Benzoyl-CoA in the cytosol. R05506 (EC 2.3.1.-, 2.3.1.16), encoded by mfj:MFLOJ_43380 or mfj:MFLOJ_21570 or mfj:MFLOJ_15220 or pdx:Psed_4000 or mmal:CKJ54_19175 or mfj:MFLOJ_55850 or mit:OCO_20840 or mfj:MFLOJ_47960.

Clavulanic acid biosynthesis
- Clavulanate-9-aldehyde + NADPH + H+ ⇌ Clavulanate + NADP in the cytosol. clavulanate:NADP+ oxidoreductase, encoded by sclf:BB341_07840 or svi:Svir_33490.

4-hydroxymandelate degradation
- (S)-4-Hydroxymandelate ⇌ (R)-4-Hydroxymandelate in the cytosol. (S)-4-Hydroxymandelate racemase (EC 5.1.2.2), encoded by sya:A6768_08140.

Dioxin degradation
- NADH + O2 + 2 H+ + SALC → H2O + NAD + CO2 + Catechol in the cytosol. Salicylate Nadh Oxygen Oxidoreductase 1 Hydroxylating Decarboxylating (EC 1.14.13.1), encoded by phn:PAEH1_03545.

Puromycin biosynthesis
- N6,N6,O-Trimethylpuromycin-5'-phosphate + Acetyl-CoA → N-Acetyl-N6,N6,O-tridemethylpuromycin-5'-phosphate + CoA + H+ in the cytosol. rxn03942 (EC 2.3.-.-), encoded by ag:AAA64928.
- N-Acetylpuromycin + H2O ⇌ Puromycin + Acetate in the cytosol. R05677, encoded by ag:CAA63158.

mycinamicin biosynthesis
- Mycinamicin III + S-Adenosyl-L-methionine ⇌ Mycinamicin IV + S-Adenosyl-homocysteine + H+ in the cytosol. S-Adenosyl-L-Methionine:Mycinamicin Iii 3''-O-Methyltransferase (EC 2.1.1.237), encoded by ag:BAA03670.

phenazine-1-carboxylate biosynthesis
- L-Glutamine + Chorismate ⇌ 2-amino-2-deoxyisochorismic acid + L-Glutamate in the cytosol. (2S)-2-Amino-4-Deoxychorismate:L-Glutamate Aminotransferase (EC 2.6.1.86), encoded by mste:MSTE_00260.

enterobacterial common antigen biosynthesis
- UDP-N-acetylglucosamine + Undecaprenylphosphate ⇌ Undecaprenyl diphospho N-acetyl-glucosamine + UMP in the cytosol. Udp-N-Acetyl-D-Glucosamine:Undecaprenyl-Phosphate N-Acetyl-D-Glucosamine Phosphotransferase (EC 2.7.8.33), encoded by mshg:MSG_03673.

Polyketide sugar unit biosynthesis
- dTDP-4-oxo-6-deoxy-D-glucose → dTDP 1-ester with (6R)-5,6-dihydro-4-hydroxy-6-methyl-5-oxo-2H-pyran + H2O in the cytosol. rxn04290 (EC 4.2.1.-), encoded by ag:ABV49606.
- dTDP-4-oxo-6-deoxy-D-glucose → dTDP-3,4-dioxo-2,6-dideoxy-D-glucose + H2O in the cytosol. rxn06929 (EC 4.2.1.-, 4.2.1.159), encoded by ag:ABV49606.

sulfide oxidation III (persulfide dioxygenase)
- S-Sulfanylglutathione + H2O + O2 → GSH + H+ + Sulfite in the cytosol. S-sulfanylglutathione:oxygen oxidoreductase (EC 1.13.11.18), encoded by acid:CBP33_02545.

L-lysine biosynthesis I
- Pyruvate + L-Aspartate4-semialdehyde → Dihydrodipicolinate + 2 H2O + H+ in the cytosol. L-Aspartate-4-Semialdehyde Hydro-Lyase (Adding Pyruvate And Cyclizing) (EC 4.2.1.52), no gene assigned.

iron reduction and absorption
- 2 Fe2+ [extracellular] ⇌ 2 Fe2+ [cytosol]. RXN-9458.ce, no gene assigned.

mevalonate pathway II (archaea)
- H+ + 5-phosphomevalonate → H2O + CO2 + Isopentenyl phosphate in the cytosol. phosphomevalonate decarboxylase, no gene assigned.

type IV lipoteichoic acid biosynthesis (S. pneumoniae)
- Choline [extracellular] ⇌ Choline [cytosol]. choline transport via diffusion (extracellular to periplasm), no gene assigned.

poly(ribitol phosphate) wall teichoic acid biosynthesis I (B. subtilis)
- Undecaprenyl diphospho N-acetyl-glucosamine + UDP-N-acetyl-D-mannosamine ⇌ N-Acetyl-beta-D-mannosaminyl-1,4-N-acetyl-D- glucosaminyldiphosphoundecaprenol + UDP in the cytosol. Udp-N-Acetyl-D-Mannosamine:N-Acetyl-Beta-D-Glucosaminyldiphosphoundecaprenol Beta-1,4-N-Acetylmannosaminyltransferase (EC 2.4.1.187), no gene assigned.

capsaicin biosynthesis
- 3 H2O + H+ + Isobutyryl-CoA + 2 Malonyl-acyl-carrierprotein- ⇌ (E)-8-methyl-6-nonenoate + 4 O2 + CoA + 2 ACP in the cytosol. RXN-8926, no gene assigned.
- 9 NADPH + 8 H+ + Isobutyryl-CoA + 2 Malonyl-acyl-carrierprotein- ⇌ 5 H2O + 9 NADP + CoA + 2 ACP + (E)-8-methyl-6-nonenoate in the cytosol. rxn41088_c, no gene assigned.